UDP-N-acetyl-D-glucosamine biosynthesis II

Organism: Salvia miltiorrhiza Bunge
Source: RedsageCyc enzyme list, placed on PMN pathways by enzyme name (computationally predicted pathway/genome database)

Reaction steps:
1. D-glucopyranose + ATP => D-glucopyranose 6-phosphate + ADP + H+ (EC 2.7.1.1, 2.7.1.2; GLUCOKIN-RXN)
   enzyme: hexokinase, encoded by SMIL_00019811, SMIL_00018596, SMIL_00003840, SMIL_00013347, SMIL_00016413
   enzyme: glucokinase, encoded by SMIL_00014433
2. α-D-glucose 6-phosphate <=> β-D-fructofuranose 6-phosphate (EC 5.3.1.9; PGLUCISOM-RXN)
   enzyme: glucose-6-phosphate isomerase, encoded by SMIL_00020403, SMIL_00001602
3. L-glutamine + β-D-fructofuranose 6-phosphate <=> L-glutamate + D-glucosamine 6-phosphate (EC 2.6.1.16; L-GLN-FRUCT-6-P-AMINOTRANS-RXN)
   no enzyme is linked to this step in the database
4. D-glucosamine 6-phosphate + acetyl-CoA => N-acetyl-D-glucosamine 6-phosphate + H+ + coenzyme A (EC 2.3.1.4; GLUCOSAMINEPNACETYLTRANS-RXN)
   no enzyme is linked to this step in the database
5. N-acetyl-D-glucosamine 6-phosphate => N-acetyl-α-D-glucosamine 1-phosphate (EC 5.4.2.3; PHOSACETYLGLUCOSAMINEMUT-RXN)
   enzyme: phosphoacetylglucosamine mutase, encoded by SMIL_00026991
6. UTP + N-acetyl-α-D-glucosamine 1-phosphate + H+ => UDP-N-acetyl-α-D-glucosamine + diphosphate (EC 2.7.7.23; NAG1P-URIDYLTRANS-RXN)
   enzyme: N-acetylglucosamine-1-phosphate uridyltransferase, encoded by SMIL_00021178

Genes (10): SMIL_00019811, SMIL_00018596, SMIL_00003840, SMIL_00014433, SMIL_00013347, SMIL_00016413, SMIL_00020403, SMIL_00001602, SMIL_00026991, SMIL_00021178

Identifier: UDPNACETYLGALSYN-PWY
Synonyms: UDP-N-acetylgalactosamine biosynthesis; hexosamine biosynthetic pathway
Pathway class: UDP-N-acetyl-D-glucosamine Biosynthesis
Evidence in the reference record: computational

Summary (from the reference record of this pathway):
General Information: UDP-N-acetyl-α-D-glucosamine (UDP-GlcNAc) plays an important role in protein and lipid glycosylation in eukaryotes. The glycans on cell surface glycoproteins are instrumental for cell-cell or cell-matrix interactions, although their exact function is poorly understood [PMID 8278542]. Asn (N)-linked glycans (N-glycans) are components of most membrane-associated and secreted proteins in eukaryotic cells. N-glycans are assembled by the initial step of the transfer of a synthesized dolichol-linked oligosaccharide precursor en bloc to a nascent polypeptide chain in the endoplasmic reticulum (see dolichyl-diphosphooligosaccharide biosynthesis) [PMID 17138701]. UDP-GlcNAc also involves the generation of glycosylphosphatidylinositol linkers for anchoring a variety of cell surface molecules to the plasma membrane. Glycosylphosphatidylinositol assembly initiates with the transfer of GlcNAc from UDP-GlcNAc to an L-1-phosphatidyl-inositol (see reaction an L-1-phosphatidyl-inositol + UDP-N-acetyl-α-D-glucosamine = a 6-(N-acetyl-α-D-glucosaminyl)-1-phosphatidyl-1D-myo-inositol + UDP + H+) [PMID 15772281], which is catalyzed by O-linked N-acetylglucosamine transferases (OGTs). OGT activity is required during gametogenesis and embryogenesis [PMID 12136030]. Generation of UDP-GlcNAc is possible by both de novo synthesis (this pathway) and salvage pathways, and the respective enzymes have been identified. In Arabidopsis, enzymes have been predicted to catalyze all the steps of this pathway, but their catalytic activities remain to be ascertained.
